Organism: Prauserella flavalba. Proteins placed by automatic annotation (unreviewed entries).

Sub-pathway: succinyl-CoA from propanoyl-CoA
Step 3 of 3: methylmalonyl-CoA mutase (EC 5.4.99.2). Genes: BA062_05860 (A0A318LXR5)
  (R)-methylmalonyl-CoA = succinyl-CoA [RHEA:22888]

Pathway: propanoyl-CoA degradation (metabolic intermediate metabolism) in Prauserella flavalba.
